# Cell cycle organisation > mitosis and meiosis > metaphase to anaphase transition > Anaphase-Promoting Complex/Cyclosome (APC/C)-dependent ubiquitination > APC/C E3 ubiquitin protein ligase complex > catalytic core subcomplex > component APC10

Organism: Triticum dicoccoides
Source: MapMan bin assignment (PLAZA 5.0)

Genes assigned to this bin (6):
LOC119324270 TRIDC1AG061670 TRIDC1BG070640 TRIDC2BG053240 TRIDC6AG030610 TRIDC6BG064830

Identifier: 13.3.3.1.1.3.2
Parent bin: Cell cycle organisation > mitosis and meiosis > metaphase to anaphase transition > Anaphase-Promoting Complex/Cyclosome (APC/C)-dependent ubiquitination > APC/C E3 ubiquitin protein ligase complex > catalytic core subcomplex
